Organism: Parapedobacter indicus. Proteins placed by automatic annotation (unreviewed entries).

Member: ribonucleoside-diphosphate reductase (EC 1.17.4.1). Genes: SAMN05444682_103186 (A0A1I3H0X8), SAMN05444682_103187 (A0A1I3H1F9)
  a 2'-deoxyribonucleoside 5'-diphosphate + [thioredoxin]-disulfide + H2O = a ribonucleoside 5'-diphosphate + [thioredoxin]-dithiol [RHEA:23252]

Pathway: DNA replication (genetic information processing) in Parapedobacter indicus.
